# Leclercia adecarboxylata P12375

Carbohydrate-active enzymes of this genome, by CAZy family (locus or protein name [GenBank protein]).
Taxonomy ID: 83655
Lineage: cellular organisms; Bacteria; Pseudomonadati; Pseudomonadota; Gammaproteobacteria; Enterobacterales; Enterobacteriaceae; Leclercia
Glycoside Hydrolases (GH) in 60 proteins; GlycosylTransferases (GT) in 51 proteins; Polysaccharide Lyases (PL) in 4 proteins; Carbohydrate Esterases (CE) in 5 proteins; Auxiliary Activitys (AA) in 1 proteins; Carbohydrate-Binding Modules (CBM) in 14 proteins

GH1 (6): GLX29_16460 [QGP84805.1]; GLX29_18325 [QGP85143.1]; GLX29_18590 [QGP85192.1]; GLX29_17880 (AscB) [QGP85059.1]; GLX29_15275 (AscB) [QGP84582.1]; GLX29_00225 [QGP81786.1]
GH1+GT4 (1): GLX29_10705 [QGP83740.1]
GH2 (2): GLX29_11870 [QGP83954.1]; GLX29_04975 [QGP82670.1]
GH3 (2): GLX29_08420 (NagZ) [QGP83312.1]; GLX29_15230 (BglX) [QGP84573.1]
GH4 (2): GLX29_08865 [QGP83395.1]; GLX29_16625 [QGP84835.1]
GH8 (1): GLX29_19880 [QGP85421.1]
GH13 (5): GLX29_10755 (TreY) [QGP83750.1]; GLX29_14450 (AmyA) [QGP84431.1]; GLX29_12285 [QGP84033.1]; GLX29_00680 [QGP81873.1]; GLX29_02155 (TreC) [QGP82146.1]
GH15 (1): GLX29_11680 [QGP83919.1]
GH18+CBM5+CBM5 (1): GLX29_07125 [QGP83065.1]
GH19 (1): GLX29_14220 [QGP84390.1]
GH20 (1): GLX29_02175 [QGP82150.1]
GH23 (5): GLX29_13335 (EmtA) [QGP84224.1]; GLX29_16760 (MltF) [QGP84862.1]; GLX29_18825 (MltC) [QGP85237.1]; GLX29_07130 (IagB) [QGP83066.1]; GLX29_02980 (SltY) [QGP82297.1]
GH23+CBM50+CBM50 (1): GLX29_03975 (MltD) [QGP82483.1]
GH24 (2): GLX29_12680 [QGP84109.1]; GLX29_10155 [QGP83636.1]
GH31 (2): GLX29_22920 [QGP85983.1]; GLX29_00335 (YicI) [QGP81807.1]
GH33 (1): GLX29_10475 [QGP83696.1]
GH36 (1): GLX29_22745 [QGP85956.1]
GH37 (1): GLX29_21895 (TreF) [QGP85802.1]
GH38 (1): GLX29_06090 (MngB) [QGP82874.1]
GH42 (1): GLX29_13135 [QGP84188.1]
GH43 (1): GLX29_03510 [QGP82397.1]
GH43+CBM91 (2): GLX29_07635 [QGP83165.1]; GLX29_02225 [QGP82160.1]
GH65 (1): GLX29_12250 [QGP84026.1]
GH73 (2): GLX29_08285 (FlgJ) [QGP83286.1]; GLX29_00685 [QGP81874.1]
GH77 (1): GLX29_21470 (MalQ) [QGP85720.1]
GH88 (1): GLX29_19515 [QGP85352.1]
GH102 (1): GLX29_18195 (MltA) [QGP85120.1]
GH103 (1): GLX29_17830 (MltB) [QGP85050.1]
GH105 (1): GLX29_13770 [QGP84306.1]
GH127 (1): GLX29_00655 [QGP86050.1]
GH154 (1): GLX29_19525 [QGP85354.1]
GH186 (2): GLX29_08130 (MdoG) [QGP83255.1]; GLX29_11425 (MdoD) [QGP83875.1]
GHnc (1): GLX29_08370 (YceG) [QGP83303.1]
GT1 (1): GLX29_18060 [QGP85094.1]
GT2 (15): GLX29_14070 [QGP84362.1]; GLX29_11840 [QGP83948.1]; GLX29_19900 (BcsA) [QGP85424.1]; GLX29_21770 [QGP85777.1]; GLX29_09815 [QGP83573.1]; GLX29_14810 [QGP84493.1]; GLX29_14925 (WcaA) [QGP84513.1]; GLX29_14815 [QGP86151.1]; GLX29_14905 (WcaE) [QGP84510.1]; GLX29_08135 (MdoH) [QGP83256.1]; GLX29_00520 [QGP81843.1]; GLX29_02640 [QGP82235.1]; GLX29_00450 [QGP81829.1]; GLX29_01530 [QGP82029.1]; GLX29_00470 [QGP81833.1]
GT2+GT2 (1): GLX29_02665 [QGP82240.1]
GT4 (8): GLX29_14880 (WcaI) [QGP84506.1]; GLX29_14850 (WcaL) [QGP84500.1]; GLX29_14800 [QGP84491.1]; GLX29_14805 [QGP84492.1]; GLX29_01540 [QGP82031.1]; GLX29_01535 [QGP82030.1]; GLX29_00480 [QGP81835.1]; GLX29_00485 [QGP81836.1]
GT5 (1): GLX29_21510 (GlgA) [QGP85728.1]
GT9 (3): GLX29_00490 (RfaQ) [QGP81837.1]; GLX29_00500 (RfaF) [QGP81839.1]; GLX29_00495 (RfaC) [QGP81838.1]
GT19 (1): GLX29_03825 (LpxB) [QGP82459.1]
GT20 (1): GLX29_13890 (OtsA) [QGP84329.1]
GT26 (1): GLX29_22235 (RffM) [QGP85862.1]
GT28 (1): GLX29_03410 (MurG) [QGP82379.1]
GT30 (1): GLX29_00455 [QGP81830.1]
GT35 (2): GLX29_21505 [QGP85727.1]; GLX29_21475 (MalP) [QGP85721.1]
GT41 (1): GLX29_14425 [QGP84426.1]
GT51 (4): GLX29_21375 (MrcA) [QGP85702.1]; GLX29_16610 (PbpC) [QGP86159.1]; GLX29_20505 (MtgA) [QGP85540.1]; GLX29_03670 (MrcB) [QGP82428.1]
GT56 (1): GLX29_22245 [QGP85864.1]
GT107+GT107 (1): GLX29_02610 [QGP82229.1]
GT119 (2): GLX29_03405 (FtsW) [QGP82378.1]; GLX29_05740 (MrdB) [QGP82817.1]
GT120 (1): GLX29_22240 (WzyE) [QGP85863.1]
GT131 (1): GLX29_14465 [QGP84434.1]
GTnc (3): GLX29_14915 (WcaC) [QGP84512.1]; GLX29_02645 [QGP82236.1]; GLX29_02635 [QGP82234.1]
PL5 (1): GLX29_10775 (fragment) [QGP86115.1]
PL9 (1): GLX29_23160 [QGP86025.1]
PL22 (2): GLX29_18400 [QGP85158.1]; GLX29_18380 [QGP85154.1]
CE4+GH153 (1): GLX29_09810 (PgaB) [QGP83572.1]
CE8 (1): GLX29_06350 [QGP82917.1]
CE9 (1): GLX29_05890 (NagA) [QGP82840.1]
CE11 (2): GLX29_18940 (LpxC) [QGP85253.1]; GLX29_03440 (LpxC) [QGP82385.1]
AA10+CBM73 (1): GLX29_02180 (GbpA) [QGP82151.1]
CBM34+GH13 (1): GLX29_04675 (MalZ) [QGP82611.1]
CBM48+GH13 (4): GLX29_10750 (GlgX) [QGP83749.1]; GLX29_21525 (GlgB) [QGP85731.1]; GLX29_10760 (TreZ) [QGP83751.1]; GLX29_21520 (GlgX) [QGP85730.1]
CBM50 (4): GLX29_13680 (MepM) [QGP84289.1]; GLX29_18520 [QGP85179.1]; GLX29_17930 (NlpD) [QGP85069.1]; GLX29_19505 (LysM) [QGP85350.1]